Amino acid metabolism > biosynthesis > aspartate family > aspartate-derived amino acids > bifunctional homoserine dehydrogenase and aspartate kinase
Elaeis guineensis, MapMan bin assignment (PLAZA 5.0)

Identifier: 4.1.2.2.4
Parent bin: Amino acid metabolism > biosynthesis > aspartate family > aspartate-derived amino acids

Genes assigned to this bin (1):
- p5.00_sc00096_p0084
